L-isoleucine biosynthesis in Anabaenopsis circularis NIES-21

Class: Amino-acid biosynthesis. Proteins placed by automatic annotation (unreviewed entries).

Sub-pathway: 2-oxobutanoate from L-threonine
Step 1 of 1: threonine ammonia-lyase (EC 4.3.1.19). Genes: ilvA (NIES21_38440, A0A1Z4GKG8)
  L-threonine = 2-oxobutanoate + NH4(+) [RHEA:22108]

Sub-pathway: 2-oxobutanoate from pyruvate
Step 1 of 3: (R)-citramalate synthase (EC 2.3.3.21). Genes: leuA (NIES21_38100, A0A1Z4GKE4)
  pyruvate + acetyl-CoA + H2O = (3R)-citramalate + CoA + H(+) [RHEA:19045]

Sub-pathway: L-isoleucine from 2-oxobutanoate
Step 1 of 4: acetolactate synthase (EC 2.2.1.6). Genes: ilvH (NIES21_48230, A0A1Z4GNA1), NIES21_53910 (A0A1Z4GQ92)
  2 pyruvate + H(+) = (2S)-2-acetolactate + CO2 [RHEA:25249]
Step 2 of 4: ketol-acid reductoisomerase (NADP(+)) (EC 1.1.1.86); ketol-acid reductoisomerase [NAD(P)(+)] (EC 1.1.1.383). Genes: ilvC (NIES21_43000, A0A1Z4GLS4)
  (2R)-2,3-dihydroxy-3-methylbutanoate + NADP(+) = (2S)-2-acetolactate + NADPH + H(+) [RHEA:22068]
  (2R,3R)-2,3-dihydroxy-3-methylpentanoate + NADP(+) = (S)-2-ethyl-2-hydroxy-3-oxobutanoate + NADPH + H(+) [RHEA:13493]
Step 3 of 4: dihydroxy-acid dehydratase (EC 4.2.1.9). Genes: ilvD (NIES21_52910, A0A1Z4GPL3), ilvD (NIES21_60150, A0A1Z4GRL5)
  (2R,3R)-2,3-dihydroxy-3-methylpentanoate = (S)-3-methyl-2-oxopentanoate + H2O [RHEA:27694]
  (2R)-2,3-dihydroxy-3-methylbutanoate = 3-methyl-2-oxobutanoate + H2O [RHEA:24809]
